Protein biosynthesis > mRNA quality control > NGD No-Go Decay > DOM34-HBS1 aberrant mRNA detection complex > component DOM34/LML1
Vaccinium macrocarpon, MapMan bin assignment (PLAZA 5.0)

Identifier: 17.3.3.1.1
Parent bin: Protein biosynthesis > mRNA quality control > NGD No-Go Decay > DOM34-HBS1 aberrant mRNA detection complex

Genes assigned to this bin (1):
- vmacro10396
